Pyridoxal 5'-phosphate biosynthesis in Aspergillus sclerotialis

Class: Cofactor biosynthesis. Proteins placed by automatic annotation (unreviewed entries).

Member: pyridoxal 5'-phosphate synthase (glutamine hydrolyzing) (EC 4.3.3.6). Genes: PHISCL_05674 (A0A3A2ZFQ0)
  aldehydo-D-ribose 5-phosphate + D-glyceraldehyde 3-phosphate + L-glutamine = pyridoxal 5'-phosphate + L-glutamate + phosphate + 3 H2O + H(+) [RHEA:31507]
